Capsule polysaccharide biosynthesis in Paenilisteria riparia FSL S10-1204

Class: Capsule biogenesis. Proteins placed by automatic annotation (unreviewed entries).

Member: protein-tyrosine-phosphatase (EC 3.1.3.48). Genes: PRIP_07803 (W7DDY2)
  O-phospho-L-tyrosyl-[protein] + H2O = L-tyrosyl-[protein] + phosphate [RHEA:10684]
